Arginine biosynthesis - Weissella jogaejeotgali
KEGG pathway wjo00220
Organism: Weissella jogaejeotgali (Prokaryotes > Bacteria > Bacilli > Weissella)
The steps and any description are KEGG's general ones. This genome's genes are matched to them by orthology.
Only part of this genome's gene assignments is listed here.
Class: Metabolism > Amino acid metabolism

Ornithine-ammonia cycle (module M00978, partly present)
1. Ammonia => L-Glutamine. ATP + L-Glutamate + Ammonia <=> ADP + Orthophosphate + L-Glutamine (R00253, EC 6.3.1.2). Catalysed by glutamine synthetase: FOL01_1566.
2. L-Glutamine => Carbamoyl phosphate. 2 ATP + L-Glutamine + HCO3- + H2O <=> 2 ADP + Orthophosphate + L-Glutamate + Carbamoyl phosphate (R00575, EC 6.3.5.5). Catalysed by carbamoyl-phosphate synthase large subunit: FOL01_0592, FOL01_1684; carbamoyl-phosphate synthase small subunit: FOL01_0591, FOL01_1685.
3. Carbamoyl phosphate => L-Citrulline. Reaction R01398.
4. L-Citrulline => N-(L-Arginino)succinate. ATP + L-Citrulline + L-Aspartate <=> AMP + Diphosphate + N-(L-Arginino)succinate (R01954, EC 6.3.4.5). Catalysed by argininosuccinate synthase: FOL01_0343.
5. N-(L-Arginino)succinate => L-Arginine. N-(L-Arginino)succinate <=> Fumarate + L-Arginine (R01086, EC 4.3.2.1). Catalysed by argininosuccinate lyase: FOL01_0344.
6. L-Arginine => CO2 + Ammonia. Reaction R13308.

Further reactions
* L-Glutamate => N-Acetyl-L-glutamate. Acetyl-CoA + L-Glutamate <=> CoA + N-Acetyl-L-glutamate (R00259, EC 2.3.1.1). Catalysed by N-acetylglutamate synthase: FOL01_0565.
* L-Glutamate <=> Ammonia. L-Glutamate + NADP+ + H2O <=> 2-Oxoglutarate + Ammonia + NADPH + H+ (R00248, EC 1.4.1.4). Catalysed by glutamate dehydrogenase (NADP+): FOL01_0188.
* L-Glutamine => Ammonia. L-Glutamine + H2O <=> L-Glutamate + Ammonia (R00256, EC 3.5.1.2, 6.3.5.5). Catalysed by carbamoyl-phosphate synthase large subunit: FOL01_0592, FOL01_1684; carbamoyl-phosphate synthase small subunit: FOL01_0591, FOL01_1685; phosphoribosylformylglycinamidine synthase subunit PurQ / glutaminase: FOL01_0287.
